XMP biosynthesis via de novo pathway in Nocardioides marmorisolisilvae

Class: Purine metabolism. Proteins placed by automatic annotation (unreviewed entries).

Sub-pathway: XMP from IMP
Step 1 of 1: IMP dehydrogenase (EC 1.1.1.205). Genes: guaB (EFL95_00750, A0A3N0DZA9)
  IMP + NAD(+) + H2O = XMP + NADH + H(+) [RHEA:11708]
